Protein homeostasis > ubiquitin-proteasome system > ubiquitin-fold protein deconjugation
Elaeis guineensis, MapMan bin assignment (PLAZA 5.0)

Identifier: 19.2.3
Parent bin: Protein homeostasis > ubiquitin-proteasome system
Child terms with annotated genes: Protein homeostasis > ubiquitin-proteasome system > ubiquitin-fold protein deconjugation > ubiquitin deconjugation (52); Protein homeostasis > ubiquitin-proteasome system > ubiquitin-fold protein deconjugation > SUMO deconjugation (10); Protein homeostasis > ubiquitin-proteasome system > ubiquitin-fold protein deconjugation > RUB deconjugation (20); Protein homeostasis > ubiquitin-proteasome system > ubiquitin-fold protein deconjugation > UFM deconjugation (1)

Protein homeostasis > ubiquitin-proteasome system > ubiquitin-fold protein deconjugation > ubiquitin deconjugation (52):
p5.00_sc00001_p0918 p5.00_sc00002_p0176 p5.00_sc00005_p0012 p5.00_sc00009_p0132 p5.00_sc00010_p0114 p5.00_sc00017_p0226 p5.00_sc00019_p0096 p5.00_sc00020_p0051 p5.00_sc00020_p0227 p5.00_sc00020_p0228 p5.00_sc00022_p0032 p5.00_sc00023_p0133 p5.00_sc00023_p0134 p5.00_sc00028_p0109 p5.00_sc00032_p0100 p5.00_sc00037_p0052 p5.00_sc00037_p0078 p5.00_sc00044_p0043 p5.00_sc00046_p0019 p5.00_sc00049_p0094 p5.00_sc00049_p0162 p5.00_sc00050_p0005 p5.00_sc00054_p0013 p5.00_sc00055_p0003 p5.00_sc00068_p0096
p5.00_sc00074_p0093 p5.00_sc00078_p0054 p5.00_sc00080_p0056 p5.00_sc00100_p0002 p5.00_sc00120_p0003 p5.00_sc00128_p0069 p5.00_sc00157_p0004 p5.00_sc00157_p0011 p5.00_sc00158_p0012 p5.00_sc00170_p0037 p5.00_sc00177_p0025 p5.00_sc00181_p0021 p5.00_sc00182_p0058 p5.00_sc00190_p0014 p5.00_sc00199_p0004 p5.00_sc00199_p0005 p5.00_sc00264_p0001 p5.00_sc00273_p0003 p5.00_sc00299_p0009 p5.00_sc00376_p0002 p5.00_sc00441_p0005 p5.00_sc00580_p0003 p5.00_sc00668_p0003 p5.00_sc00764_p0001 p5.00_sc00764_p0002
p5.00_sc00765_p0001 p5.00_sc12679_p0001

Protein homeostasis > ubiquitin-proteasome system > ubiquitin-fold protein deconjugation > SUMO deconjugation (10):
p5.00_sc00041_p0007, p5.00_sc00008_p0230, p5.00_sc00025_p0015, p5.00_sc00004_p0433, p5.00_sc00063_p0049, p5.00_sc00036_p0151, p5.00_sc00462_p0003, p5.00_sc00083_p0085, p5.00_sc00017_p0299, p5.00_sc00184_p0032

Protein homeostasis > ubiquitin-proteasome system > ubiquitin-fold protein deconjugation > RUB deconjugation (20):
- p5.00_sc00023_p0131
- p5.00_sc00190_p0014
- p5.00_sc00002_p0178
- p5.00_sc00055_p0066
- p5.00_sc00042_p0100
- p5.00_sc00023_p0134
- p5.00_sc00094_p0050
- p5.00_sc00019_p0166
- p5.00_sc00198_p0025
- p5.00_sc00023_p0133
- p5.00_sc00016_p0124
- p5.00_sc00012_p0152
- p5.00_sc00181_p0021
- p5.00_sc00002_p0176
- p5.00_sc00002_p0347
- p5.00_sc00190_p0010
- p5.00_sc00094_p0051
- p5.00_sc00210_p0012
- p5.00_sc00441_p0005
- p5.00_sc00106_p0027

Protein homeostasis > ubiquitin-proteasome system > ubiquitin-fold protein deconjugation > UFM deconjugation (1):
- p5.00_sc00117_p0024
